One subsystem of Gut microbiome atlas model msp_1282, a genome-scale metabolic model of unclassified Oscillibacter (metagenomic species pangenome msp_1282): 11 reactions.
The model file names no subsystems; reactions are grouped by the subsystem or pathway that their identifiers have in BiGG, VMH, KEGG or MetaCyc, so a group may be only a fragment of its pathway.

reaction | equation | compartment | EC | gene rule | PMID
Hexosaminidase | H2O + Chitobiose → 2 N-Acetyl-D-glucosamine | cytosol | 3.2.1.52 | - | -
N-Acetyl-D-glucosamine-6-phosphate amidohydrolase | H2O + N-Acetyl-D-glucosamine 6-phosphate → Acetate + D-Glucosamine phosphate | cytosol | 3.5.1.25 | - | -
D-Glucosamine-6-phosphate ketol-isomerase(deaminating) | H2O + D-Glucosamine phosphate ⇌ NH3 + D-fructose-6-phosphate | cytosol | 3.5.99.6 | - | -
D-Glucosamine 1-phosphate 1,6-phosphomutase | D-Glucosamine1-phosphate ⇌ D-Glucosamine phosphate | cytosol | 5.4.2.10, 5.4.2.2 | - | -
Acetyl-CoA:D-glucosamine-1-phosphate N-acetyltransferase | Acetyl-CoA + D-Glucosamine1-phosphate → CoA + H+ + N-Acetyl-D-glucosamine1-phosphate | cytosol | 2.3.1.157, 2.3.1.4 | - | -
UTP:N-acetyl-alpha-D-glucosamine-1-phosphate uridylyltransferase | UTP + N-Acetyl-D-glucosamine1-phosphate ⇌ PPi + UDP-N-acetylglucosamine | cytosol | 2.7.7.23 | - | -
UDP-N-acetyl-D-glucosamine 2-epimerase | UDP-N-acetylglucosamine ⇌ UDP-N-acetyl-D-mannosamine | cytosol | 5.1.3.14 | - | -
rxn01953 | H2O + UDP-N-acetyl-D-mannosamine → UDP + N-Acetyl-D-mannosamine | cytosol | 3.1.4.-, 5.1.3.14 | - | -
Phosphoenolpyruvate:UDP-N-acetyl-D-glucosamine | UDP-N-acetylglucosamine + Phosphoenolpyruvate ⇌ Phosphate + H+ + UDP-N-acetylglucosamine enolpyruvate | cytosol | 2.5.1.7 | - | -
UDP-N-acetylmuramate:NADP+ oxidoreductase | NADH + H+ + UDP-N-acetylglucosamine enolpyruvate → NAD + UDP-MurNAc | cytosol | 1.1.1.158 | - | -
UDP-N-acetylmuramate:NADP+ oxidoreductase | NADPH + H+ + UDP-N-acetylglucosamine enolpyruvate → NADP + UDP-MurNAc | cytosol | 1.1.1.158 | - | -

Subsystem: Amino sugar and nucleotide sugar metabolism